Chromatin organisation > DNA methylation > cytosine methylation reader activities > methylation reader (MBD5-6)
Avicennia marina, MapMan bin assignment (PLAZA 5.0)

Identifier: 12.5.4.2
Parent bin: Chromatin organisation > DNA methylation > cytosine methylation reader activities

Genes assigned to this bin (1):
- MSTRG.17696
